Carbohydrate-active enzymes of one genome, by CAZy family (locus or protein name [GenBank protein]).
Glycoside Hydrolases (GH) in 22 proteins; GlycosylTransferases (GT) in 36 proteins; Carbohydrate Esterases (CE) in 10 proteins; Auxiliary Activitys (AA) in 2 proteins; Carbohydrate-Binding Modules (CBM) in 12 proteins

GH1 (2): CG476_006960 [AWC56335.1]; CG476_004905 [AWC55972.1]
GH4 (1): CG476_020970 [AWC58761.1]
GH13 (3): CG476_015520 [AWC57810.1]; CG476_002265 [AWC55541.1]; CG476_005380 [AWC56054.1]
GH18+CBM2 (1): CG476_002355 [AWC55558.1]
GH23 (2): CG476_007950 [AWC56514.1]; CG476_023030 [AWC59297.1]
GH25 (3): CG476_012475 [AWC57266.1]; CG476_009745 [AWC56825.1]; CG476_016635 [AWC58016.1]
GH73 (3): CG476_022350 [AWC59175.1]; CG476_019325 [AWC59148.1]; CG476_008240 [AWC56565.1]
GH126 (1): CG476_021000 [AWC58766.1]
GH170 (2): CG476_004255 [AWC55865.1]; CG476_004120 [AWC55841.1]
GT1 (2): CG476_008935 [AWC56689.1]; CG476_008930 [AWC56688.1]
GT2 (9): CG476_009465 [AWC59065.1]; CG476_021925 [AWC58942.1]; CG476_021225 [AWC58809.1]; CG476_005690 [AWC59038.1]; CG476_005670 [AWC59037.1]; CG476_021065 [AWC58779.1]; CG476_006595 [AWC59045.1]; CG476_021940 [AWC58945.1]; CG476_021955 [AWC58948.1]
GT2+GT2 (3): CG476_010595 [AWC56967.1]; CG476_010275 [AWC56915.1]; CG476_010600 [AWC56968.1]
GT4 (4): CG476_007425 (BshA) [AWC56419.1]; CG476_011745 [AWC57151.1]; CG476_021890 [AWC58936.1]; CG476_011765 [AWC57153.1]
GT5 (1): CG476_019595 [AWC58544.1]
GT26 (1): CG476_021885 [AWC58935.1]
GT28 (3): CG476_014690 (MurG) [AWC57659.1]; CG476_009700 [AWC56816.1]; CG476_002705 [AWC55621.1]
GT35 (1): CG476_019590 [AWC58543.1]
GT51 (6): CG476_007030 [AWC56347.1]; CG476_021700 [AWC58898.1]; CG476_005110 [AWC56008.1]; CG476_009755 [AWC56826.1]; CG476_007495 [AWC56432.1]; CG476_002960 [AWC55652.1]
GT102 (1): CG476_009470 [AWC56781.1]
GT119 (5): CG476_014695 [AWC59108.1]; CG476_015165 [AWC57742.1]; CG476_004540 [AWC55918.1]; CG476_016230 [AWC57940.1]; CG476_005625 [AWC56099.1]
CE4 (8): CG476_008580 [AWC56624.1]; CG476_002585 (PdaA) [AWC55598.1]; CG476_013080 [AWC57373.1]; CG476_020950 [AWC58758.1]; CG476_000870 (PdaB) [AWC55325.1]; CG476_014175 [AWC57560.1]; CG476_015430 [AWC57792.1]; CG476_011400 [AWC57092.1]
CE9 (1): CG476_015715 (NagA) [AWC59121.1]
CE14 (1): CG476_007420 (Bshb1) [AWC56418.1]
AA10 (1): CG476_010950 [AWC57028.1]
AA10+CBM5 (1): CG476_012420 [AWC57255.1]
CBM34+GH13 (1): CG476_015515 [AWC57809.1]
CBM50 (4): CG476_017730 [AWC58217.1]; CG476_007145 [AWC56369.1]; CG476_017910 (SpoviD) [AWC58248.1]; CG476_007180 [AWC56374.1]
CBM50+CBM50 (1): CG476_010415 [AWC56936.1]
CBM50+CBM50+GH18 (1): CG476_013020 [AWC57363.1]
CBM68+CBM48+GH13 (1): CG476_018930 (PulA) [AWC58426.1]
CBMnc+GH13 (1): CG476_019610 [AWC58547.1]

Together, these records describe Bacillus cytotoxicus CH_2.